Regulon: Zpz_sc01388.1.g00120.1.am.mk targets (part 2 of 8)
Species: Zoysia pacifica
Database: PlantRegMap

Genes with the motif in their promoter, continued:
Zpz_sc00109.1.g00410.1.am.mk, Zpz_sc00109.1.g00420.1.am.mk, Zpz_sc00109.1.g00440.1.sm.mk, Zpz_sc00109.1.g00520.1.sm.mk, Zpz_sc00109.1.g00530.1.sm.mkhc, Zpz_sc00109.1.g00560.1.sm.mkhc, Zpz_sc00109.1.g00570.1.sm.mkhc, Zpz_sc00109.1.g00580.1.am.mkhc, Zpz_sc00110.1.g00110.1.am.mkhc, Zpz_sc00110.1.g00300.1.es.mkhc, Zpz_sc00110.1.g00420.1.sm.mkhc, Zpz_sc00111.1.g00060.1.sm.mk, Zpz_sc00111.1.g00230.1.am.mk, Zpz_sc00111.1.g00630.1.am.mk, Zpz_sc00111.1.g00690.1.es.mkhc, Zpz_sc00112.1.g00080.1.am.mk, Zpz_sc00113.1.g00140.1.am.mk, Zpz_sc00113.1.g00270.1.am.mk, Zpz_sc00113.1.g00340.1.am.mk, Zpz_sc00113.1.g00510.1.sm.mkhc, Zpz_sc00113.1.g00530.1.am.mk, Zpz_sc00113.1.g00710.1.am.mk, Zpz_sc00114.1.g00040.1.sm.mk, Zpz_sc00115.1.g00050.1.sm.mk, Zpz_sc00115.1.g00230.1.am.mk,
Zpz_sc00115.1.g00250.1.sm.mkhc, Zpz_sc00115.1.g00310.1.sm.mkhc, Zpz_sc00115.1.g00410.1.sm.mk, Zpz_sc00115.1.g00530.1.sm.mk, Zpz_sc00115.1.g00540.1.am.mkhc, Zpz_sc00115.1.g00580.1.am.mk, Zpz_sc00117.1.g00060.1.am.mk, Zpz_sc00117.1.g00070.1.am.mk, Zpz_sc00117.1.g00090.1.sm.mk, Zpz_sc00117.1.g00150.1.am.mk, Zpz_sc00117.1.g00410.1.am.mkhc, Zpz_sc00117.1.g00610.1.sm.mk, Zpz_sc00117.1.g00640.1.sm.mkhc, Zpz_sc00119.1.g00070.1.sm.mkhc, Zpz_sc00119.1.g00180.1.am.mk, Zpz_sc00119.1.g00310.1.sm.mkhc, Zpz_sc00119.1.g00570.1.am.mk, Zpz_sc00120.1.g00040.1.am.mk, Zpz_sc00120.1.g00050.1.am.mk, Zpz_sc00120.1.g00090.1.am.mkhc, Zpz_sc00120.1.g00250.1.sm.mk, Zpz_sc00120.1.g00300.1.am.mk, Zpz_sc00120.1.g00350.1.sm.mk, Zpz_sc00120.1.g00360.1.sm.mk, Zpz_sc00120.1.g00370.1.am.mk,
Zpz_sc00120.1.g00500.1.sm.mkhc, Zpz_sc00120.1.g00550.1.am.mkhc, Zpz_sc00120.1.g00680.1.sm.mkhc, Zpz_sc00120.1.g00700.1.sm.mkhc, Zpz_sc00120.1.g00750.1.am.mk, Zpz_sc00120.1.g00780.1.sm.mk, Zpz_sc00120.1.g00800.1.sm.mkhc, Zpz_sc00121.1.g00030.1.am.mkhc, Zpz_sc00121.1.g00090.1.am.mk, Zpz_sc00121.1.g00220.1.sm.mkhc, Zpz_sc00121.1.g00330.1.am.mk, Zpz_sc00121.1.g00340.1.sm.mk, Zpz_sc00121.1.g00430.1.sm.mkhc, Zpz_sc00121.1.g00470.1.am.mkhc, Zpz_sc00121.1.g00480.1.am.mk, Zpz_sc00121.1.g00560.1.sm.mkhc, Zpz_sc00121.1.g00630.1.am.mkhc, Zpz_sc00123.1.g00150.1.am.mkhc, Zpz_sc00123.1.g00330.1.am.mkhc, Zpz_sc00124.1.g00150.1.sm.mkhc, Zpz_sc00124.1.g00180.1.sm.mk, Zpz_sc00124.1.g00220.1.sm.mkhc, Zpz_sc00124.1.g00240.1.es.mkhc, Zpz_sc00124.1.g00260.1.am.mk, Zpz_sc00124.1.g00340.1.am.mk,
Zpz_sc00124.1.g00360.1.sm.mkhc, Zpz_sc00124.1.g00500.1.sm.mk, Zpz_sc00124.1.g00540.1.sm.mk, Zpz_sc00124.1.g00700.1.es.mkhc, Zpz_sc00125.1.g00260.1.am.mk, Zpz_sc00125.1.g00270.1.am.mk, Zpz_sc00126.1.g00100.1.am.mk, Zpz_sc00126.1.g00190.1.sm.mk, Zpz_sc00126.1.g00200.1.am.mk, Zpz_sc00126.1.g00270.1.sm.mkhc, Zpz_sc00127.1.g00050.1.sm.mkhc, Zpz_sc00127.1.g00290.1.sm.mkhc, Zpz_sc00127.1.g00300.1.sm.mk, Zpz_sc00127.1.g00430.1.sm.mk, Zpz_sc00127.1.g00480.1.sm.mkhc, Zpz_sc00127.1.g00570.1.sm.mkhc, Zpz_sc00127.1.g00590.1.sm.mk, Zpz_sc00127.1.g00620.1.sm.mkhc, Zpz_sc00128.1.g00050.1.am.mk, Zpz_sc00130.1.g00030.1.sm.mkhc, Zpz_sc00130.1.g00110.1.sm.mkhc, Zpz_sc00130.1.g00140.1.sm.mk, Zpz_sc00130.1.g00180.1.sm.mkhc, Zpz_sc00130.1.g00450.1.sm.mkhc, Zpz_sc00130.1.g00520.1.am.mk,
Zpz_sc00130.1.g00560.1.sm.mkhc, Zpz_sc00131.1.g00130.1.am.mk, Zpz_sc00132.1.g00110.1.am.mk, Zpz_sc00132.1.g00340.1.sm.mkhc, Zpz_sc00132.1.g00380.1.es.mkhc, Zpz_sc00132.1.g00430.1.am.mk, Zpz_sc00132.1.g00480.1.sm.mkhc, Zpz_sc00132.1.g00490.1.am.mk, Zpz_sc00132.1.g00530.1.sm.mk, Zpz_sc00132.1.g00540.1.sm.mkhc, Zpz_sc00133.1.g00020.1.am.mk, Zpz_sc00133.1.g00090.1.am.mk, Zpz_sc00133.1.g00170.1.am.mkhc, Zpz_sc00134.1.g00030.1.sm.mk, Zpz_sc00134.1.g00110.1.am.mkhc, Zpz_sc00134.1.g00260.1.es.mkhc, Zpz_sc00134.1.g00310.1.sm.mkhc, Zpz_sc00134.1.g00330.1.am.mkhc, Zpz_sc00134.1.g00340.1.am.mk, Zpz_sc00135.1.g00230.1.sm.mk, Zpz_sc00135.1.g00300.1.am.mk, Zpz_sc00135.1.g00380.1.am.mk, Zpz_sc00137.1.g00020.1.sm.mk, Zpz_sc00137.1.g00100.1.am.mk, Zpz_sc00137.1.g00210.1.sm.mkhc,
Zpz_sc00137.1.g00290.1.sm.mkhc, Zpz_sc00137.1.g00410.1.am.mk, Zpz_sc00137.1.g00450.1.sm.mkhc, Zpz_sc00138.1.g00070.1.sm.mk, Zpz_sc00138.1.g00150.1.sm.mkhc, Zpz_sc00140.1.g00090.1.am.mk, Zpz_sc00140.1.g00100.1.sm.mkhc, Zpz_sc00140.1.g00220.1.sm.mkhc, Zpz_sc00140.1.g00260.1.am.mkhc, Zpz_sc00140.1.g00300.1.sm.mkhc, Zpz_sc00140.1.g00410.1.sm.mkhc, Zpz_sc00140.1.g00440.1.sm.mkhc, Zpz_sc00141.1.g00080.1.sm.mkhc, Zpz_sc00141.1.g00210.1.sm.mk, Zpz_sc00141.1.g00340.1.sm.mk, Zpz_sc00141.1.g00450.1.am.mk, Zpz_sc00141.1.g00480.1.am.mk, Zpz_sc00142.1.g00030.1.am.mk, Zpz_sc00142.1.g00420.1.sm.mk, Zpz_sc00142.1.g00550.1.sm.mkhc, Zpz_sc00142.1.g00710.1.sm.mk, Zpz_sc00142.1.g00720.1.am.mk, Zpz_sc00143.1.g00080.1.am.mkhc, Zpz_sc00143.1.g00190.1.sm.mk, Zpz_sc00143.1.g00300.1.sm.mk,
Zpz_sc00143.1.g00540.1.sm.mkhc, Zpz_sc00143.1.g00550.1.sm.mk, Zpz_sc00143.1.g00560.1.sm.mk, Zpz_sc00143.1.g00570.1.sm.mkhc, Zpz_sc00144.1.g00270.1.sm.mkhc, Zpz_sc00145.1.g00040.1.sm.mk, Zpz_sc00145.1.g00050.1.am.mk, Zpz_sc00145.1.g00090.1.sm.mk, Zpz_sc00145.1.g00370.1.sm.mkhc, Zpz_sc00146.1.g00270.1.am.mk, Zpz_sc00146.1.g00410.1.sm.mkhc, Zpz_sc00146.1.g00550.1.sm.mkhc, Zpz_sc00147.1.g00180.1.am.mk, Zpz_sc00148.1.g00090.1.sm.mk, Zpz_sc00148.1.g00100.1.sm.mkhc, Zpz_sc00148.1.g00120.1.sm.mkhc, Zpz_sc00148.1.g00130.1.sm.mk, Zpz_sc00148.1.g00160.1.sm.mk, Zpz_sc00148.1.g00190.1.sm.mkhc, Zpz_sc00148.1.g00230.1.am.mkhc, Zpz_sc00148.1.g00320.1.sm.mk, Zpz_sc00148.1.g00330.1.es.mkhc, Zpz_sc00148.1.g00340.1.am.mkhc, Zpz_sc00148.1.g00360.1.sm.mk, Zpz_sc00148.1.g00380.1.sm.mkhc,
Zpz_sc00148.1.g00390.1.sm.mkhc, Zpz_sc00148.1.g00400.1.am.mkhc, Zpz_sc00148.1.g00410.1.am.mkhc, Zpz_sc00148.1.g00480.1.sm.mkhc, Zpz_sc00148.1.g00490.1.sm.mk, Zpz_sc00148.1.g00510.1.sm.mkhc, Zpz_sc00148.1.g00520.1.sm.mkhc, Zpz_sc00148.1.g00540.1.sm.mk, Zpz_sc00148.1.g00550.1.sm.mkhc, Zpz_sc00148.1.g00560.1.sm.mk, Zpz_sc00148.1.g00600.1.am.mk, Zpz_sc00148.1.g00690.1.am.mk, Zpz_sc00148.1.g00700.1.sm.mkhc, Zpz_sc00149.1.g00170.1.sm.mkhc, Zpz_sc00149.1.g00180.1.am.mk, Zpz_sc00149.1.g00440.1.sm.mk, Zpz_sc00149.1.g00450.1.am.mk, Zpz_sc00150.1.g00110.1.am.mk, Zpz_sc00150.1.g00220.1.am.mk, Zpz_sc00150.1.g00300.1.sm.mkhc, Zpz_sc00150.1.g00450.1.sm.mkhc, Zpz_sc00150.1.g00470.1.am.mk, Zpz_sc00151.1.g00030.1.am.mk, Zpz_sc00151.1.g00040.1.am.mk, Zpz_sc00152.1.g00040.1.sm.mkhc,
Zpz_sc00152.1.g00150.1.sm.mkhc, Zpz_sc00152.1.g00210.1.am.mk, Zpz_sc00153.1.g00160.1.sm.mk, Zpz_sc00154.1.g00160.1.sm.mkhc, Zpz_sc00155.1.g00130.1.sm.mk, Zpz_sc00155.1.g00180.1.am.mk, Zpz_sc00155.1.g00190.1.sm.mk, Zpz_sc00155.1.g00200.1.am.mkhc, Zpz_sc00155.1.g00320.1.am.mk, Zpz_sc00155.1.g00330.1.am.mkhc, Zpz_sc00155.1.g00350.1.am.mk, Zpz_sc00155.1.g00360.1.am.mkhc, Zpz_sc00155.1.g00550.1.sm.mk, Zpz_sc00155.1.g00560.1.sm.mk, Zpz_sc00155.1.g00570.1.sm.mk, Zpz_sc00156.1.g00020.1.am.mkhc, Zpz_sc00156.1.g00110.1.am.mk, Zpz_sc00156.1.g00170.1.sm.mk, Zpz_sc00157.1.g00020.1.sm.mkhc, Zpz_sc00157.1.g00040.1.am.mk, Zpz_sc00157.1.g00220.1.am.mk, Zpz_sc00157.1.g00280.1.sm.mkhc, Zpz_sc00157.1.g00290.1.am.mk, Zpz_sc00157.1.g00610.1.sm.mk, Zpz_sc00157.1.g00630.1.am.mkhc,
Zpz_sc00158.1.g00010.1.sm.mk, Zpz_sc00158.1.g00350.1.sm.mk, Zpz_sc00158.1.g00460.1.sm.mk, Zpz_sc00158.1.g00510.1.sm.mk, Zpz_sc00158.1.g00550.1.am.mk, Zpz_sc00158.1.g00620.1.sm.mkhc, Zpz_sc00158.1.g00630.1.sm.mk, Zpz_sc00159.1.g00060.1.am.mk, Zpz_sc00159.1.g00070.1.am.mk, Zpz_sc00159.1.g00090.1.sm.mkhc, Zpz_sc00159.1.g00110.1.sm.mk, Zpz_sc00159.1.g00120.1.am.mk, Zpz_sc00160.1.g00020.1.am.mkhc, Zpz_sc00160.1.g00210.1.sm.mkhc, Zpz_sc00160.1.g00250.1.sm.mkhc, Zpz_sc00160.1.g00280.1.am.mk, Zpz_sc00160.1.g00290.1.am.mkhc, Zpz_sc00160.1.g00360.1.am.mk, Zpz_sc00160.1.g00460.1.es.mkhc, Zpz_sc00161.1.g00210.1.am.mk, Zpz_sc00161.1.g00240.1.am.mkhc, Zpz_sc00161.1.g00290.1.sm.mk, Zpz_sc00161.1.g00530.1.am.mk, Zpz_sc00161.1.g00540.1.am.mk, Zpz_sc00162.1.g00010.1.am.mkhc,
Zpz_sc00162.1.g00090.1.am.mk, Zpz_sc00162.1.g00130.1.am.mk, Zpz_sc00163.1.g00100.1.sm.mk, Zpz_sc00163.1.g00150.1.sm.mk, Zpz_sc00164.1.g00070.1.sm.mkhc, Zpz_sc00164.1.g00100.1.sm.mkhc, Zpz_sc00164.1.g00160.1.am.mk, Zpz_sc00164.1.g00170.1.sm.mk, Zpz_sc00164.1.g00210.1.am.mk, Zpz_sc00164.1.g00250.1.sm.mk, Zpz_sc00164.1.g00260.1.sm.mkhc, Zpz_sc00164.1.g00320.1.am.mk, Zpz_sc00164.1.g00340.1.am.mk, Zpz_sc00165.1.g00130.1.sm.mk, Zpz_sc00165.1.g00140.1.am.mk, Zpz_sc00165.1.g00170.1.am.mk, Zpz_sc00165.1.g00440.1.am.mk, Zpz_sc00165.1.g00480.1.sm.mk, Zpz_sc00166.1.g00160.1.sm.mk, Zpz_sc00166.1.g00170.1.sm.mkhc, Zpz_sc00166.1.g00180.1.am.mk, Zpz_sc00166.1.g00330.1.am.mk, Zpz_sc00166.1.g00420.1.am.mk, Zpz_sc00166.1.g00440.1.am.mk, Zpz_sc00167.1.g00080.1.sm.mkhc,
Zpz_sc00167.1.g00160.1.sm.mk, Zpz_sc00167.1.g00170.1.sm.mk, Zpz_sc00167.1.g00250.1.am.mk, Zpz_sc00167.1.g00260.1.am.mk, Zpz_sc00168.1.g00030.1.sm.mkhc, Zpz_sc00168.1.g00040.1.am.mk, Zpz_sc00168.1.g00100.1.sm.mkhc, Zpz_sc00168.1.g00430.1.sm.mk, Zpz_sc00168.1.g00700.1.sm.mkhc, Zpz_sc00169.1.g00110.1.sm.mkhc, Zpz_sc00169.1.g00140.1.am.mk, Zpz_sc00169.1.g00220.1.sm.mkhc, Zpz_sc00169.1.g00270.1.sm.mk, Zpz_sc00169.1.g00330.1.sm.mk, Zpz_sc00169.1.g00450.1.am.mk, Zpz_sc00169.1.g00490.1.am.mk, Zpz_sc00169.1.g00510.1.sm.mkhc, Zpz_sc00169.1.g00560.1.sm.mkhc, Zpz_sc00171.1.g00150.1.sm.mkhc, Zpz_sc00171.1.g00270.1.sm.mk, Zpz_sc00171.1.g00340.1.am.mkhc, Zpz_sc00171.1.g00490.1.sm.mk, Zpz_sc00171.1.g00500.1.sm.mkhc, Zpz_sc00172.1.g00030.1.sm.mkhc, Zpz_sc00172.1.g00070.1.am.mkhc,
Zpz_sc00172.1.g00140.1.am.mk, Zpz_sc00172.1.g00280.1.sm.mkhc, Zpz_sc00172.1.g00340.1.sm.mk, Zpz_sc00173.1.g00020.1.sm.mk, Zpz_sc00173.1.g00030.1.am.mk, Zpz_sc00174.1.g00020.1.sm.mkhc, Zpz_sc00174.1.g00230.1.sm.mkhc, Zpz_sc00174.1.g00270.1.am.mk, Zpz_sc00174.1.g00310.1.am.mkhc, Zpz_sc00174.1.g00320.1.am.mk, Zpz_sc00174.1.g00360.1.sm.mkhc, Zpz_sc00174.1.g00440.1.sm.mkhc, Zpz_sc00174.1.g00500.1.am.mkhc, Zpz_sc00175.1.g00010.1.am.mk, Zpz_sc00175.1.g00020.1.es.mkhc, Zpz_sc00175.1.g00160.1.am.mk, Zpz_sc00175.1.g00170.1.am.mk, Zpz_sc00175.1.g00240.1.am.mk, Zpz_sc00175.1.g00370.1.sm.mk, Zpz_sc00176.1.g00060.1.sm.mk, Zpz_sc00177.1.g00080.1.sm.mkhc, Zpz_sc00177.1.g00090.1.am.mk, Zpz_sc00177.1.g00240.1.am.mk, Zpz_sc00179.1.g00160.1.sm.mk, Zpz_sc00180.1.g00060.1.sm.mkhc,
Zpz_sc00180.1.g00100.1.am.mk, Zpz_sc00180.1.g00110.1.am.mk, Zpz_sc00180.1.g00120.1.sm.mk, Zpz_sc00180.1.g00160.1.sm.mkhc, Zpz_sc00180.1.g00190.1.sm.mkhc, Zpz_sc00180.1.g00470.1.sm.mk, Zpz_sc00180.1.g00510.1.sm.mkhc, Zpz_sc00180.1.g00520.1.sm.mk, Zpz_sc00181.1.g00180.1.sm.mk, Zpz_sc00181.1.g00220.1.sm.mk, Zpz_sc00181.1.g00440.1.am.mk, Zpz_sc00181.1.g00450.1.sm.mk, Zpz_sc00181.1.g00540.1.sm.mk, Zpz_sc00181.1.g00600.1.am.mk, Zpz_sc00182.1.g00030.1.sm.mkhc, Zpz_sc00182.1.g00110.1.sm.mk, Zpz_sc00182.1.g00190.1.am.mk, Zpz_sc00183.1.g00030.1.sm.mkhc, Zpz_sc00183.1.g00040.1.sm.mk, Zpz_sc00183.1.g00070.1.am.mk, Zpz_sc00183.1.g00110.1.sm.mkhc, Zpz_sc00183.1.g00180.1.sm.mkhc, Zpz_sc00184.1.g00040.1.sm.mk, Zpz_sc00184.1.g00050.1.sm.mk, Zpz_sc00184.1.g00170.1.am.mk,
Zpz_sc00186.1.g00150.1.sm.mkhc, Zpz_sc00186.1.g00220.1.am.mk, Zpz_sc00186.1.g00230.1.sm.mkhc, Zpz_sc00186.1.g00250.1.am.mkhc, Zpz_sc00186.1.g00330.1.sm.mkhc, Zpz_sc00187.1.g00390.1.sm.mkhc, Zpz_sc00187.1.g00400.1.am.mk, Zpz_sc00187.1.g00470.1.am.mkhc, Zpz_sc00187.1.g00510.1.am.mk, Zpz_sc00188.1.g00240.1.sm.mk, Zpz_sc00188.1.g00510.1.sm.mkhc, Zpz_sc00188.1.g00600.1.am.mk, Zpz_sc00189.1.g00240.1.sm.mkhc, Zpz_sc00190.1.g00040.1.sm.mk, Zpz_sc00190.1.g00170.1.am.mkhc, Zpz_sc00190.1.g00280.1.sm.mkhc, Zpz_sc00192.1.g00050.1.sm.mk, Zpz_sc00192.1.g00110.1.sm.mkhc, Zpz_sc00192.1.g00280.1.sm.mk, Zpz_sc00192.1.g00360.1.sm.mkhc, Zpz_sc00192.1.g00410.1.sm.mkhc, Zpz_sc00192.1.g00430.1.sm.mk, Zpz_sc00193.1.g00060.1.am.mk, Zpz_sc00194.1.g00110.1.am.mk, Zpz_sc00194.1.g00120.1.sm.mk,
Zpz_sc00194.1.g00130.1.sm.mkhc, Zpz_sc00194.1.g00350.1.sm.mk, Zpz_sc00194.1.g00370.1.sm.mkhc, Zpz_sc00194.1.g00460.1.am.mk, Zpz_sc00194.1.g00500.1.sm.mkhc, Zpz_sc00195.1.g00210.1.am.mk, Zpz_sc00196.1.g00130.1.sm.mk, Zpz_sc00196.1.g00250.1.sm.mk, Zpz_sc00196.1.g00330.1.am.mk, Zpz_sc00196.1.g00400.1.am.mk, Zpz_sc00196.1.g00420.1.am.mk, Zpz_sc00196.1.g00430.1.sm.mk, Zpz_sc00196.1.g00460.1.am.mkhc, Zpz_sc00196.1.g00500.1.sm.mkhc, Zpz_sc00196.1.g00540.1.sm.mkhc, Zpz_sc00196.1.g00550.1.am.mk, Zpz_sc00197.1.g00090.1.am.mk, Zpz_sc00197.1.g00270.1.sm.mk, Zpz_sc00197.1.g00370.1.sm.mk, Zpz_sc00197.1.g00440.1.am.mk, Zpz_sc00197.1.g00480.1.am.mkhc, Zpz_sc00198.1.g00120.1.am.mkhc, Zpz_sc00200.1.g00260.1.sm.mkhc, Zpz_sc00200.1.g00280.1.sm.mkhc, Zpz_sc00200.1.g00390.1.am.mkhc,
Zpz_sc00200.1.g00410.1.am.mkhc, Zpz_sc00200.1.g00440.1.sm.mkhc, Zpz_sc00200.1.g00450.1.sm.mk, Zpz_sc00200.1.g00460.1.sm.mkhc, Zpz_sc00200.1.g00550.1.am.mk, Zpz_sc00201.1.g00010.1.sm.mk, Zpz_sc00201.1.g00070.1.sm.mk, Zpz_sc00201.1.g00150.1.sm.mkhc, Zpz_sc00202.1.g00180.1.sm.mk, Zpz_sc00206.1.g00030.1.sm.mkhc, Zpz_sc00206.1.g00150.1.sm.mk, Zpz_sc00206.1.g00390.1.am.mk, Zpz_sc00206.1.g00410.1.sm.mkhc, Zpz_sc00206.1.g00530.1.am.mk, Zpz_sc00208.1.g00040.1.am.mk, Zpz_sc00208.1.g00110.1.sm.mk, Zpz_sc00208.1.g00120.1.sm.mkhc, Zpz_sc00208.1.g00230.1.am.mk, Zpz_sc00209.1.g00060.1.sm.mkhc, Zpz_sc00209.1.g00180.1.sm.mkhc, Zpz_sc00209.1.g00190.1.am.mk, Zpz_sc00209.1.g00220.1.am.mkhc, Zpz_sc00209.1.g00230.1.am.mkhc, Zpz_sc00209.1.g00240.1.sm.mk, Zpz_sc00209.1.g00250.1.sm.mkhc,
Zpz_sc00209.1.g00260.1.sm.mkhc, Zpz_sc00209.1.g00370.1.sm.mk, Zpz_sc00209.1.g00390.1.am.mk, Zpz_sc00209.1.g00550.1.sm.mkhc, Zpz_sc00209.1.g00560.1.sm.mk, Zpz_sc00210.1.g00150.1.am.mk, Zpz_sc00210.1.g00190.1.sm.mkhc, Zpz_sc00210.1.g00230.1.sm.mkhc, Zpz_sc00211.1.g00150.1.sm.mkhc, Zpz_sc00213.1.g00020.1.am.mk, Zpz_sc00213.1.g00240.1.sm.mk, Zpz_sc00213.1.g00250.1.sm.mk, Zpz_sc00213.1.g00280.1.sm.mk, Zpz_sc00214.1.g00150.1.sm.mkhc, Zpz_sc00216.1.g00070.1.am.mkhc, Zpz_sc00216.1.g00090.1.am.mk, Zpz_sc00216.1.g00100.1.sm.mkhc, Zpz_sc00216.1.g00160.1.am.mk, Zpz_sc00216.1.g00170.1.am.mk, Zpz_sc00217.1.g00040.1.sm.mkhc, Zpz_sc00217.1.g00140.1.sm.mk, Zpz_sc00218.1.g00070.1.am.mk, Zpz_sc00218.1.g00200.1.am.mk, Zpz_sc00219.1.g00150.1.sm.mkhc, Zpz_sc00219.1.g00240.1.am.mk,
Zpz_sc00220.1.g00020.1.am.mk, Zpz_sc00220.1.g00050.1.sm.mkhc, Zpz_sc00220.1.g00160.1.am.mk, Zpz_sc00220.1.g00180.1.am.mkhc, Zpz_sc00220.1.g00190.1.sm.mk, Zpz_sc00220.1.g00350.1.sm.mkhc, Zpz_sc00221.1.g00240.1.sm.mk, Zpz_sc00221.1.g00250.1.sm.mk, Zpz_sc00221.1.g00270.1.sm.mkhc, Zpz_sc00222.1.g00090.1.am.mk, Zpz_sc00222.1.g00100.1.sm.mkhc, Zpz_sc00222.1.g00190.1.sm.mkhc, Zpz_sc00223.1.g00110.1.sm.mkhc, Zpz_sc00223.1.g00120.1.sm.mkhc, Zpz_sc00223.1.g00310.1.sm.mk, Zpz_sc00223.1.g00360.1.sm.mkhc, Zpz_sc00224.1.g00060.1.am.mk, Zpz_sc00224.1.g00100.1.am.mk, Zpz_sc00225.1.g00090.1.sm.mk, Zpz_sc00225.1.g00140.1.sm.mk, Zpz_sc00225.1.g00180.1.sm.mk, Zpz_sc00225.1.g00220.1.am.mk, Zpz_sc00226.1.g00070.1.sm.mk, Zpz_sc00227.1.g00020.1.am.mk, Zpz_sc00227.1.g00230.1.am.mkhc,
Zpz_sc00227.1.g00240.1.sm.mkhc, Zpz_sc00227.1.g00450.1.am.mk, Zpz_sc00228.1.g00020.1.am.mkhc, Zpz_sc00228.1.g00040.1.sm.mkhc, Zpz_sc00228.1.g00070.1.sm.mk, Zpz_sc00228.1.g00080.1.sm.mkhc, Zpz_sc00228.1.g00150.1.sm.mk, Zpz_sc00228.1.g00170.1.am.mk, Zpz_sc00228.1.g00240.1.sm.mk, Zpz_sc00228.1.g00270.1.am.mk, Zpz_sc00228.1.g00290.1.am.mk, Zpz_sc00229.1.g00070.1.sm.mkhc, Zpz_sc00230.1.g00070.1.am.mk, Zpz_sc00230.1.g00130.1.sm.mk, Zpz_sc00231.1.g00170.1.sm.mk, Zpz_sc00231.1.g00210.1.sm.mkhc, Zpz_sc00232.1.g00100.1.am.mk, Zpz_sc00232.1.g00210.1.sm.mkhc, Zpz_sc00232.1.g00360.1.sm.mkhc, Zpz_sc00232.1.g00480.1.sm.mkhc, Zpz_sc00233.1.g00070.1.sm.mk, Zpz_sc00234.1.g00140.1.sm.mkhc, Zpz_sc00234.1.g00150.1.sm.mkhc, Zpz_sc00234.1.g00210.1.am.mk, Zpz_sc00234.1.g00290.1.am.mk,
Zpz_sc00234.1.g00450.1.sm.mk, Zpz_sc00234.1.g00510.1.es.mkhc, Zpz_sc00234.1.g00570.1.sm.mkhc, Zpz_sc00235.1.g00350.1.sm.mk, Zpz_sc00235.1.g00400.1.sm.mk, Zpz_sc00235.1.g00500.1.sm.mkhc, Zpz_sc00235.1.g00510.1.sm.mkhc, Zpz_sc00236.1.g00430.1.am.mk, Zpz_sc00236.1.g00480.1.sm.mkhc, Zpz_sc00237.1.g00020.1.sm.mkhc, Zpz_sc00237.1.g00030.1.sm.mk, Zpz_sc00237.1.g00120.1.sm.mkhc, Zpz_sc00237.1.g00130.1.sm.mkhc, Zpz_sc00237.1.g00210.1.am.mk, Zpz_sc00237.1.g00600.1.am.mk, Zpz_sc00237.1.g00610.1.am.mk, Zpz_sc00238.1.g00060.1.sm.mkhc, Zpz_sc00238.1.g00240.1.am.mk, Zpz_sc00238.1.g00290.1.sm.mkhc, Zpz_sc00238.1.g00370.1.sm.mkhc, Zpz_sc00239.1.g00230.1.sm.mkhc, Zpz_sc00239.1.g00240.1.am.mk, Zpz_sc00239.1.g00250.1.sm.mkhc, Zpz_sc00239.1.g00260.1.am.mk, Zpz_sc00240.1.g00020.1.am.mk,
Zpz_sc00240.1.g00030.1.am.mk, Zpz_sc00240.1.g00130.1.sm.mk, Zpz_sc00240.1.g00410.1.am.mk, Zpz_sc00241.1.g00340.1.am.mk, Zpz_sc00241.1.g00380.1.am.mk, Zpz_sc00241.1.g00400.1.sm.mkhc, Zpz_sc00242.1.g00040.1.sm.mk, Zpz_sc00242.1.g00140.1.am.mk, Zpz_sc00242.1.g00300.1.sm.mk, Zpz_sc00242.1.g00330.1.sm.mkhc, Zpz_sc00242.1.g00380.1.sm.mkhc, Zpz_sc00242.1.g00390.1.sm.mkhc, Zpz_sc00242.1.g00410.1.sm.mkhc, Zpz_sc00242.1.g00450.1.sm.mkhc, Zpz_sc00242.1.g00460.1.sm.mk, Zpz_sc00242.1.g00470.1.am.mk, Zpz_sc00243.1.g00170.1.am.mkhc, Zpz_sc00243.1.g00180.1.sm.mk, Zpz_sc00243.1.g00300.1.am.mk, Zpz_sc00244.1.g00200.1.am.mk, Zpz_sc00244.1.g00210.1.sm.mk, Zpz_sc00244.1.g00220.1.am.mk, Zpz_sc00244.1.g00280.1.sm.mk, Zpz_sc00244.1.g00320.1.sm.mkhc, Zpz_sc00244.1.g00400.1.sm.mk,
Zpz_sc00245.1.g00100.1.sm.mk, Zpz_sc00245.1.g00110.1.sm.mkhc, Zpz_sc00245.1.g00200.1.sm.mk, Zpz_sc00245.1.g00210.1.am.mk, Zpz_sc00245.1.g00340.1.sm.mk, Zpz_sc00246.1.g00190.1.am.mkhc, Zpz_sc00246.1.g00200.1.am.mk, Zpz_sc00246.1.g00240.1.am.mk, Zpz_sc00246.1.g00250.1.am.mk, Zpz_sc00246.1.g00330.1.am.mk, Zpz_sc00246.1.g00390.1.sm.mkhc, Zpz_sc00246.1.g00430.1.sm.mkhc, Zpz_sc00246.1.g00440.1.am.mkhc, Zpz_sc00246.1.g00500.1.am.mk, Zpz_sc00246.1.g00520.1.am.mk, Zpz_sc00246.1.g00530.1.am.mk, Zpz_sc00249.1.g00100.1.sm.mkhc, Zpz_sc00251.1.g00050.1.am.mk, Zpz_sc00251.1.g00130.1.am.mk, Zpz_sc00251.1.g00210.1.sm.mkhc, Zpz_sc00251.1.g00240.1.sm.mkhc, Zpz_sc00251.1.g00310.1.am.mk, Zpz_sc00252.1.g00010.1.es.mkhc, Zpz_sc00252.1.g00160.1.sm.mkhc, Zpz_sc00253.1.g00260.1.am.mk,
Zpz_sc00253.1.g00270.1.sm.mkhc, Zpz_sc00253.1.g00320.1.sm.mkhc, Zpz_sc00253.1.g00370.1.am.mk, Zpz_sc00253.1.g00380.1.sm.mk, Zpz_sc00254.1.g00150.1.sm.mk, Zpz_sc00254.1.g00170.1.sm.mkhc, Zpz_sc00254.1.g00350.1.am.mk, Zpz_sc00255.1.g00130.1.am.mk, Zpz_sc00255.1.g00150.1.sm.mkhc, Zpz_sc00255.1.g00190.1.sm.mk, Zpz_sc00257.1.g00020.1.am.mk, Zpz_sc00257.1.g00030.1.sm.mk, Zpz_sc00257.1.g00060.1.sm.mk, Zpz_sc00257.1.g00130.1.sm.mk, Zpz_sc00257.1.g00210.1.am.mkhc, Zpz_sc00257.1.g00220.1.sm.mk, Zpz_sc00257.1.g00350.1.sm.mkhc, Zpz_sc00257.1.g00430.1.am.mkhc, Zpz_sc00257.1.g00450.1.am.mkhc, Zpz_sc00258.1.g00010.1.am.mk, Zpz_sc00258.1.g00230.1.sm.mkhc, Zpz_sc00258.1.g00260.1.am.mk, Zpz_sc00258.1.g00270.1.am.mk, Zpz_sc00258.1.g00280.1.sm.mk, Zpz_sc00258.1.g00430.1.am.mk,
Zpz_sc00259.1.g00070.1.am.mk, Zpz_sc00259.1.g00080.1.sm.mk, Zpz_sc00259.1.g00130.1.am.mk, Zpz_sc00259.1.g00140.1.sm.mkhc, Zpz_sc00259.1.g00240.1.sm.mk, Zpz_sc00259.1.g00280.1.am.mk, Zpz_sc00259.1.g00470.1.sm.mk, Zpz_sc00259.1.g00530.1.sm.mkhc, Zpz_sc00259.1.g00540.1.sm.mk, Zpz_sc00260.1.g00040.1.sm.mk, Zpz_sc00260.1.g00050.1.sm.mk, Zpz_sc00260.1.g00110.1.sm.mkhc, Zpz_sc00261.1.g00070.1.am.mk, Zpz_sc00261.1.g00400.1.sm.mk, Zpz_sc00261.1.g00550.1.sm.mk, Zpz_sc00263.1.g00040.1.sm.mkhc, Zpz_sc00263.1.g00050.1.am.mk, Zpz_sc00263.1.g00110.1.sm.mk, Zpz_sc00263.1.g00160.1.sm.mk, Zpz_sc00264.1.g00140.1.sm.mkhc, Zpz_sc00264.1.g00330.1.sm.mkhc, Zpz_sc00264.1.g00370.1.sm.mkhc, Zpz_sc00265.1.g00020.1.sm.mk, Zpz_sc00265.1.g00030.1.sm.mkhc, Zpz_sc00265.1.g00040.1.sm.mkhc,
Zpz_sc00265.1.g00090.1.sm.mk, Zpz_sc00265.1.g00170.1.am.mk, Zpz_sc00266.1.g00220.1.am.mk, Zpz_sc00267.1.g00210.1.sm.mk, Zpz_sc00267.1.g00240.1.sm.mkhc, Zpz_sc00267.1.g00280.1.sm.mk, Zpz_sc00267.1.g00310.1.am.mk, Zpz_sc00267.1.g00360.1.sm.mkhc, Zpz_sc00267.1.g00410.1.am.mkhc, Zpz_sc00268.1.g00090.1.am.mk, Zpz_sc00268.1.g00100.1.am.mk, Zpz_sc00268.1.g00110.1.am.mk, Zpz_sc00268.1.g00230.1.am.mkhc, Zpz_sc00268.1.g00270.1.sm.mkhc, Zpz_sc00268.1.g00330.1.sm.mk, Zpz_sc00268.1.g00420.1.sm.mkhc, Zpz_sc00269.1.g00250.1.am.mkhc, Zpz_sc00269.1.g00320.1.am.mk, Zpz_sc00269.1.g00340.1.sm.mk, Zpz_sc00270.1.g00010.1.sm.mkhc, Zpz_sc00270.1.g00020.1.sm.mk, Zpz_sc00271.1.g00100.1.sm.mk, Zpz_sc00271.1.g00150.1.am.mk, Zpz_sc00272.1.g00110.1.am.mkhc, Zpz_sc00273.1.g00050.1.sm.mk,
Zpz_sc00273.1.g00070.1.am.mk, Zpz_sc00273.1.g00130.1.sm.mkhc, Zpz_sc00273.1.g00140.1.am.mk, Zpz_sc00273.1.g00160.1.es.mkhc, Zpz_sc00273.1.g00240.1.sm.mk, Zpz_sc00273.1.g00270.1.sm.mk, Zpz_sc00274.1.g00010.1.am.mk, Zpz_sc00274.1.g00040.1.sm.mkhc, Zpz_sc00274.1.g00080.1.sm.mkhc, Zpz_sc00274.1.g00130.1.sm.mkhc, Zpz_sc00274.1.g00230.1.sm.mkhc, Zpz_sc00275.1.g00100.1.sm.mk, Zpz_sc00275.1.g00300.1.sm.mkhc, Zpz_sc00276.1.g00150.1.am.mkhc, Zpz_sc00276.1.g00170.1.am.mk, Zpz_sc00276.1.g00280.1.am.mk, Zpz_sc00276.1.g00290.1.am.mk, Zpz_sc00277.1.g00010.1.am.mk, Zpz_sc00277.1.g00100.1.sm.mkhc, Zpz_sc00277.1.g00140.1.am.mkhc, Zpz_sc00277.1.g00340.1.sm.mkhc, Zpz_sc00277.1.g00390.1.sm.mkhc, Zpz_sc00277.1.g00430.1.sm.mkhc, Zpz_sc00278.1.g00340.1.am.mk, Zpz_sc00278.1.g00440.1.am.mkhc,
Zpz_sc00279.1.g00460.1.sm.mkhc, Zpz_sc00280.1.g00040.1.am.mk, Zpz_sc00281.1.g00060.1.am.mk, Zpz_sc00281.1.g00240.1.am.mk, Zpz_sc00281.1.g00250.1.am.mk, Zpz_sc00281.1.g00300.1.am.mk, Zpz_sc00281.1.g00340.1.sm.mk, Zpz_sc00281.1.g00350.1.sm.mkhc, Zpz_sc00281.1.g00370.1.sm.mk, Zpz_sc00281.1.g00450.1.am.mk, Zpz_sc00282.1.g00020.1.sm.mk, Zpz_sc00282.1.g00140.1.sm.mk, Zpz_sc00282.1.g00290.1.sm.mk, Zpz_sc00282.1.g00300.1.sm.mkhc, Zpz_sc00283.1.g00160.1.sm.mk, Zpz_sc00283.1.g00180.1.sm.mk, Zpz_sc00283.1.g00190.1.am.mk, Zpz_sc00283.1.g00200.1.sm.mkhc, Zpz_sc00286.1.g00050.1.sm.mkhc, Zpz_sc00286.1.g00100.1.am.mk, Zpz_sc00286.1.g00280.1.am.mk, Zpz_sc00286.1.g00340.1.am.mk, Zpz_sc00286.1.g00390.1.sm.mk, Zpz_sc00287.1.g00020.1.sm.mk, Zpz_sc00288.1.g00230.1.am.mk,
Zpz_sc00288.1.g00260.1.am.mk, Zpz_sc00289.1.g00070.1.sm.mkhc, Zpz_sc00289.1.g00180.1.sm.mkhc, Zpz_sc00289.1.g00190.1.sm.mkhc, Zpz_sc00289.1.g00360.1.es.mkhc, Zpz_sc00290.1.g00210.1.sm.mk, Zpz_sc00291.1.g00120.1.am.mk, Zpz_sc00291.1.g00230.1.sm.mk, Zpz_sc00291.1.g00240.1.sm.mkhc, Zpz_sc00292.1.g00030.1.sm.mkhc, Zpz_sc00292.1.g00140.1.am.mk, Zpz_sc00292.1.g00340.1.sm.mkhc, Zpz_sc00292.1.g00380.1.sm.mkhc, Zpz_sc00293.1.g00060.1.sm.mkhc, Zpz_sc00293.1.g00170.1.am.mk, Zpz_sc00294.1.g00130.1.sm.mk, Zpz_sc00294.1.g00210.1.am.mkhc, Zpz_sc00294.1.g00300.1.sm.mkhc, Zpz_sc00294.1.g00330.1.am.mk, Zpz_sc00294.1.g00340.1.am.mk, Zpz_sc00296.1.g00140.1.am.mk, Zpz_sc00297.1.g00180.1.am.mk, Zpz_sc00297.1.g00190.1.sm.mk, Zpz_sc00298.1.g00160.1.sm.mkhc, Zpz_sc00298.1.g00200.1.sm.mk,
Zpz_sc00298.1.g00240.1.am.mkhc, Zpz_sc00298.1.g00360.1.sm.mk, Zpz_sc00298.1.g00410.1.am.mk, Zpz_sc00299.1.g00130.1.am.mk, Zpz_sc00300.1.g00020.1.sm.mkhc, Zpz_sc00300.1.g00030.1.sm.mkhc, Zpz_sc00301.1.g00050.1.am.mk, Zpz_sc00301.1.g00090.1.sm.mkhc, Zpz_sc00301.1.g00100.1.am.mk, Zpz_sc00301.1.g00160.1.am.mk, Zpz_sc00302.1.g00150.1.am.mk, Zpz_sc00302.1.g00160.1.am.mk, Zpz_sc00303.1.g00150.1.am.mk, Zpz_sc00304.1.g00080.1.sm.mk, Zpz_sc00304.1.g00170.1.sm.mkhc, Zpz_sc00304.1.g00200.1.am.mk, Zpz_sc00305.1.g00020.1.sm.mkhc, Zpz_sc00306.1.g00160.1.sm.mk, Zpz_sc00306.1.g00340.1.am.mk, Zpz_sc00306.1.g00400.1.sm.mk, Zpz_sc00308.1.g00030.1.sm.mk, Zpz_sc00308.1.g00150.1.sm.mkhc, Zpz_sc00309.1.g00030.1.sm.mkhc, Zpz_sc00309.1.g00040.1.am.mk, Zpz_sc00309.1.g00170.1.sm.mkhc,
Zpz_sc00309.1.g00180.1.am.mk, Zpz_sc00309.1.g00260.1.sm.mkhc, Zpz_sc00309.1.g00470.1.am.mkhc, Zpz_sc00309.1.g00490.1.sm.mk, Zpz_sc00310.1.g00040.1.sm.mkhc, Zpz_sc00310.1.g00120.1.sm.mk, Zpz_sc00311.1.g00240.1.sm.mk, Zpz_sc00311.1.g00280.1.am.mk, Zpz_sc00311.1.g00320.1.am.mkhc, Zpz_sc00311.1.g00490.1.sm.mk, Zpz_sc00312.1.g00160.1.am.mk, Zpz_sc00312.1.g00260.1.sm.mk, Zpz_sc00312.1.g00310.1.am.mk, Zpz_sc00313.1.g00100.1.sm.mkhc, Zpz_sc00313.1.g00160.1.sm.mkhc, Zpz_sc00313.1.g00220.1.sm.mkhc, Zpz_sc00313.1.g00250.1.sm.mkhc, Zpz_sc00313.1.g00400.1.am.mk, Zpz_sc00313.1.g00410.1.sm.mk, Zpz_sc00314.1.g00040.1.sm.mk, Zpz_sc00314.1.g00070.1.sm.mkhc, Zpz_sc00314.1.g00080.1.am.mk, Zpz_sc00314.1.g00150.1.am.mk, Zpz_sc00314.1.g00200.1.sm.mk, Zpz_sc00314.1.g00210.1.am.mk,
Zpz_sc00314.1.g00260.1.sm.mk, Zpz_sc00314.1.g00270.1.sm.mkhc, Zpz_sc00314.1.g00410.1.sm.mk, Zpz_sc00314.1.g00420.1.am.mk, Zpz_sc00314.1.g00450.1.am.mk, Zpz_sc00315.1.g00010.1.sm.mkhc, Zpz_sc00315.1.g00020.1.sm.mkhc, Zpz_sc00315.1.g00270.1.sm.mkhc, Zpz_sc00315.1.g00290.1.am.mk, Zpz_sc00315.1.g00300.1.sm.mk, Zpz_sc00315.1.g00320.1.am.mk, Zpz_sc00315.1.g00450.1.sm.mkhc, Zpz_sc00315.1.g00460.1.sm.mkhc, Zpz_sc00316.1.g00170.1.sm.mkhc, Zpz_sc00316.1.g00380.1.sm.mk, Zpz_sc00316.1.g00390.1.am.mk, Zpz_sc00317.1.g00020.1.am.mk, Zpz_sc00317.1.g00170.1.sm.mkhc, Zpz_sc00317.1.g00180.1.am.mk, Zpz_sc00317.1.g00190.1.sm.mk, Zpz_sc00318.1.g00030.1.am.mkhc, Zpz_sc00318.1.g00050.1.sm.mk, Zpz_sc00318.1.g00080.1.sm.mkhc, Zpz_sc00318.1.g00160.1.sm.mkhc, Zpz_sc00318.1.g00190.1.am.mk,
Zpz_sc00318.1.g00210.1.sm.mkhc, Zpz_sc00318.1.g00220.1.am.mk, Zpz_sc00318.1.g00280.1.sm.mkhc, Zpz_sc00319.1.g00050.1.sm.mk, Zpz_sc00321.1.g00050.1.sm.mk, Zpz_sc00321.1.g00250.1.am.mk, Zpz_sc00322.1.g00040.1.sm.mk, Zpz_sc00322.1.g00050.1.sm.mk, Zpz_sc00322.1.g00070.1.sm.mk, Zpz_sc00322.1.g00120.1.am.mk, Zpz_sc00322.1.g00230.1.sm.mk, Zpz_sc00322.1.g00250.1.sm.mk, Zpz_sc00322.1.g00500.1.sm.mk, Zpz_sc00322.1.g00600.1.sm.mk, Zpz_sc00326.1.g00010.1.am.mk, Zpz_sc00327.1.g00040.1.sm.mk, Zpz_sc00327.1.g00180.1.sm.mkhc, Zpz_sc00329.1.g00150.1.am.mk, Zpz_sc00329.1.g00220.1.am.mk, Zpz_sc00330.1.g00040.1.am.mk, Zpz_sc00330.1.g00210.1.sm.mk, Zpz_sc00331.1.g00030.1.am.mk, Zpz_sc00332.1.g00150.1.am.mkhc, Zpz_sc00332.1.g00170.1.sm.mkhc, Zpz_sc00332.1.g00220.1.sm.mkhc
